Cellular respiration > glycolysis > cytosolic glycolysis > enolase
Lactuca sativa, MapMan bin assignment (PLAZA 5.0)

Identifier: 2.1.1.7
Parent bin: Cellular respiration > glycolysis > cytosolic glycolysis

Genes assigned to this bin (2):
- Lsat_1_v5_gn_4_65521
- Lsat_1_v5_gn_8_72221
